One subsystem of EMBL GEMs Treponema saccharophilum DSM 2985, a genome-scale metabolic model of Treponema saccharophilum DSM 2985: 7 reactions and 7 genes.
The model file names no subsystems; reactions are grouped by the subsystem or pathway that their identifiers have in BiGG, VMH, KEGG or MetaCyc, so a group may be only a fragment of its pathway.

1. Citramalate synthase
   Acetyl-CoA + H2O + Pyruvate → CoA + H+ + Citramalate  (cytosol)
   Genes: WP_002704029.1

2. Citramalate dehydratase
   Citramalate ⇌ H2O + Citraconate  (cytosol)
   Genes: WP_002705358.1 and WP_002705359.1

3. 3-methylmalate hydratase, EC 4.2.1.35
   H2O + Citraconate ⇌ D-erythro-3-Methylmalate  (cytosol)
   Genes: WP_002705358.1 and WP_002705359.1

4. 3-methylmalate dehydrogenase, EC 1.1.1
   NAD+ + D-erythro-3-Methylmalate → H+ + NADH + 2-methyl-3-oxosuccinate  (cytosol)
   Genes: WP_002704896.1

5. 2-methyl-3-oxosuccinate decarboxylation, EC 4.1.1.3
   H+ + 2-methyl-3-oxosuccinate → 2-Oxobutanoate + CO2  (cytosol)
   Genes: none (spontaneous)

6. Pyridoxal-5-phosphate synthase
   Glyceraldehyde 3-phosphate + L-Glutamine + Alpha-D-Ribose 5-phosphate → L-Glutamate + H+ + 3 H2O + Phosphate + Pyridoxal 5'-phosphate  (cytosol)
   Genes: WP_002703242.1 and WP_002703243.1

7. Ornithine transacetylase, EC 2.3.1.35
   N2-Acetyl-L-ornithine + L-Glutamate ⇌ N-Acetyl-L-glutamate + Ornithine  (cytosol)
   Genes: WP_002704936.1

Subsystem: Amino Acid Metabolism